Spns2
Organism: Mus musculus (translated from human by orthology)
Evidence: text mining, prediction, high-throughput screens or automatic expansion of pathway diagrams; not curated as such by hand
Identifier: Q91VM4
Protein name: Sphingosine-1-phosphate transporter SPNS2

Text-mined or predicted regulation:
- Transcription factors without a cited paper, each regulates transcription of Spns2: E2f1, Egr1, Esr1, Foxa1, Gata3, Tal1, Tfap2c [PAZAR, DoRothEA confidence D]; Ep300 [ENCODE-distal]; Gata2 [ARACNe-GTEx, PAZAR, DoRothEA confidence D]; Hmgn3 [ReMap, DoRothEA confidence D]